UDP-alpha-D-glucuronate biosynthesis in Agromyces tardus

Class: Nucleotide-sugar biosynthesis. Proteins placed by automatic annotation (unreviewed entries).

Sub-pathway: UDP-alpha-D-glucuronate from UDP-alpha-D-glucose
Step 1 of 1: UDP-glucose 6-dehydrogenase (EC 1.1.1.22). Genes: EDM22_14280 (A0A3M8A6H5)
  UDP-alpha-D-glucose + 2 NAD(+) + H2O = UDP-alpha-D-glucuronate + 2 NADH + 3 H(+) [RHEA:23596]
